Organism: Chenopodium quinoa
Source: MapMan bin assignment (MapMan store resource 546)

Genes assigned to this bin (2):
- aur62020110-ra
- aur62001671-ra

MapMan bin: Cell division > DNA replication > preinitiation > helicase loading factor (CDC6)
Identifier: 13.1.1.4
Parent bin: Cell division > DNA replication > preinitiation
